Pathway: Fatty acid biosynthesis - Colwellia psychrerythraea
KEGG pathway cps00061
Organism: Colwellia psychrerythraea (Prokaryotes > Bacteria > other Gammaproteobacteria > Colwellia)
Derived from the reference map by orthology, which does not show that the pathway is active here.
Class: Metabolism > Lipid metabolism

Fatty acid biosynthesis, elongation (module M00083, complete in this genome):
1) Acetyl-[acyl-carrier protein] + Malonyl-[acyl-carrier protein] => Acetoacetyl-[acp]. Acetyl-[acyl-carrier protein] + Malonyl-[acyl-carrier protein] <=> Acetoacetyl-[acp] + CO2 + Acyl-carrier protein (R04355, EC 2.3.1.179, 2.3.1.41). Catalysed by 3-oxoacyl-[acyl-carrier-protein] synthase I: fabB (CPS_3807); 3-oxoacyl-[acyl-carrier-protein] synthase II: fabF (CPS_2299).
2) Acetoacetyl-[acp] <=> (3R)-3-Hydroxybutanoyl-[acyl-carrier protein]. (3R)-3-Hydroxybutanoyl-[acyl-carrier protein] + NADP+ <=> Acetoacetyl-[acp] + NADPH + H+ (R04533, EC 1.1.1.100). Catalysed by 3-oxoacyl-[acyl-carrier protein] reductase: CPS_0665, CPS_1608, fabG (CPS_2297).
3) (3R)-3-Hydroxybutanoyl-[acyl-carrier protein] <=> But-2-enoyl-[acyl-carrier protein]. (3R)-3-Hydroxybutanoyl-[acyl-carrier protein] <=> But-2-enoyl-[acyl-carrier protein] + H2O (R04428, EC 4.2.1.59). Catalysed by 3-hydroxyacyl-[acyl-carrier protein] dehydratase / trans-2-decenoyl-[acyl-carrier protein] isomerase: fabA (CPS_3274); 3-hydroxyacyl-[acyl-carrier-protein] dehydratase: fabZ (CPS_1564).
4) But-2-enoyl-[acyl-carrier protein] <=> Butyryl-[acp]. Butyryl-[acp] + NAD+ <=> But-2-enoyl-[acyl-carrier protein] + NADH + H+ (R04429, EC 1.3.1.9). Catalysed by enoyl-[acyl-carrier protein] reductase / trans-2-enoyl-CoA reductase (NAD+): CPS_0713.
5) Butyryl-[acp] + Malonyl-[acyl-carrier protein] => 3-Oxohexanoyl-[acp]. Butyryl-[acp] + Malonyl-[acyl-carrier protein] <=> 3-Oxohexanoyl-[acp] + CO2 + Acyl-carrier protein (R04952, EC 2.3.1.179, 2.3.1.41). Catalysed by 3-oxoacyl-[acyl-carrier-protein] synthase I: fabB; 3-oxoacyl-[acyl-carrier-protein] synthase II: fabF.
6) 3-Oxohexanoyl-[acp] <=> (3R)-3-Hydroxyhexanoyl-[acyl-carrier protein]. (3R)-3-Hydroxyhexanoyl-[acyl-carrier protein] + NADP+ <=> 3-Oxohexanoyl-[acp] + NADPH + H+ (R04953, EC 1.1.1.100). Catalysed by 3-oxoacyl-[acyl-carrier protein] reductase: CPS_0665, CPS_1608, fabG.
7) (3R)-3-Hydroxyhexanoyl-[acyl-carrier protein] <=> trans-Hex-2-enoyl-[acp]. (3R)-3-Hydroxyhexanoyl-[acyl-carrier protein] <=> trans-Hex-2-enoyl-[acp] + H2O (R04954, EC 4.2.1.59). Catalysed by 3-hydroxyacyl-[acyl-carrier protein] dehydratase / trans-2-decenoyl-[acyl-carrier protein] isomerase: fabA; 3-hydroxyacyl-[acyl-carrier-protein] dehydratase: fabZ.
8) trans-Hex-2-enoyl-[acp] <=> Hexanoyl-[acp]. Hexanoyl-[acp] + NAD+ <=> trans-Hex-2-enoyl-[acp] + NADH + H+ (R04955, EC 1.3.1.9). Catalysed by enoyl-[acyl-carrier protein] reductase / trans-2-enoyl-CoA reductase (NAD+): CPS_0713.
9) Hexanoyl-[acp] + Malonyl-[acyl-carrier protein] => 3-Oxooctanoyl-[acp]. Hexanoyl-[acp] + Malonyl-[acyl-carrier protein] <=> 3-Oxooctanoyl-[acp] + CO2 + Acyl-carrier protein (R04957, EC 2.3.1.179, 2.3.1.41). Catalysed by 3-oxoacyl-[acyl-carrier-protein] synthase I: fabB; 3-oxoacyl-[acyl-carrier-protein] synthase II: fabF.
10) 3-Oxooctanoyl-[acp] <=> (3R)-3-Hydroxyoctanoyl-[acyl-carrier protein]. (3R)-3-Hydroxyoctanoyl-[acyl-carrier protein] + NADP+ <=> 3-Oxooctanoyl-[acp] + NADPH + H+ (R04536, EC 1.1.1.100). Catalysed by 3-oxoacyl-[acyl-carrier protein] reductase: CPS_0665, CPS_1608, fabG.
11) (3R)-3-Hydroxyoctanoyl-[acyl-carrier protein] <=> trans-Oct-2-enoyl-[acp]. (3R)-3-Hydroxyoctanoyl-[acyl-carrier protein] <=> trans-Oct-2-enoyl-[acp] + H2O (R04537, EC 4.2.1.59). Catalysed by 3-hydroxyacyl-[acyl-carrier protein] dehydratase / trans-2-decenoyl-[acyl-carrier protein] isomerase: fabA; 3-hydroxyacyl-[acyl-carrier-protein] dehydratase: fabZ.
12) trans-Oct-2-enoyl-[acp] <=> Octanoyl-[acp]. Octanoyl-[acp] + NAD+ <=> trans-Oct-2-enoyl-[acp] + NADH + H+ (R04958, EC 1.3.1.9). Catalysed by enoyl-[acyl-carrier protein] reductase / trans-2-enoyl-CoA reductase (NAD+): CPS_0713.
13) Octanoyl-[acp] + Malonyl-[acyl-carrier protein] => 3-Oxodecanoyl-[acp]. Octanoyl-[acp] + Malonyl-[acyl-carrier protein] <=> 3-Oxodecanoyl-[acp] + CO2 + Acyl-carrier protein (R04960, EC 2.3.1.179, 2.3.1.41). Catalysed by 3-oxoacyl-[acyl-carrier-protein] synthase I: fabB; 3-oxoacyl-[acyl-carrier-protein] synthase II: fabF.
14) 3-Oxodecanoyl-[acp] <=> (3R)-3-Hydroxydecanoyl-[acyl-carrier protein]. (3R)-3-Hydroxydecanoyl-[acyl-carrier protein] + NADP+ <=> 3-Oxodecanoyl-[acp] + NADPH (R04534, EC 1.1.1.100). Catalysed by 3-oxoacyl-[acyl-carrier protein] reductase: CPS_0665, CPS_1608, fabG.
15) (3R)-3-Hydroxydecanoyl-[acyl-carrier protein] <=> trans-Dec-2-enoyl-[acp]. (3R)-3-Hydroxydecanoyl-[acyl-carrier protein] <=> trans-Dec-2-enoyl-[acp] + H2O (R04535, EC 4.2.1.59). Catalysed by 3-hydroxyacyl-[acyl-carrier protein] dehydratase / trans-2-decenoyl-[acyl-carrier protein] isomerase: fabA; 3-hydroxyacyl-[acyl-carrier-protein] dehydratase: fabZ.
16) trans-Dec-2-enoyl-[acp] <=> Decanoyl-[acp]. Decanoyl-[acp] + NAD+ <=> trans-Dec-2-enoyl-[acp] + NADH + H+ (R04961, EC 1.3.1.9). Catalysed by enoyl-[acyl-carrier protein] reductase / trans-2-enoyl-CoA reductase (NAD+): CPS_0713.
17) Decanoyl-[acp] + Malonyl-[acyl-carrier protein] => 3-Oxododecanoyl-[acp]. Decanoyl-[acp] + Malonyl-[acyl-carrier protein] <=> 3-Oxododecanoyl-[acp] + CO2 + Acyl-carrier protein (R04963, EC 2.3.1.179, 2.3.1.41). Catalysed by 3-oxoacyl-[acyl-carrier-protein] synthase I: fabB; 3-oxoacyl-[acyl-carrier-protein] synthase II: fabF.
18) 3-Oxododecanoyl-[acp] <=> (3R)-3-Hydroxydodecanoyl-[acyl-carrier protein]. (3R)-3-Hydroxydodecanoyl-[acyl-carrier protein] + NADP+ <=> 3-Oxododecanoyl-[acp] + NADPH + H+ (R04964, EC 1.1.1.100). Catalysed by 3-oxoacyl-[acyl-carrier protein] reductase: CPS_0665, CPS_1608, fabG.
19) (3R)-3-Hydroxydodecanoyl-[acyl-carrier protein] <=> trans-Dodec-2-enoyl-[acp]. (3R)-3-Hydroxydodecanoyl-[acyl-carrier protein] <=> trans-Dodec-2-enoyl-[acp] + H2O (R04965, EC 4.2.1.59). Catalysed by 3-hydroxyacyl-[acyl-carrier protein] dehydratase / trans-2-decenoyl-[acyl-carrier protein] isomerase: fabA; 3-hydroxyacyl-[acyl-carrier-protein] dehydratase: fabZ.
20) trans-Dodec-2-enoyl-[acp] <=> Dodecanoyl-[acyl-carrier protein]. Dodecanoyl-[acyl-carrier protein] + NAD+ <=> trans-Dodec-2-enoyl-[acp] + NADH + H+ (R04724, EC 1.3.1.9). Catalysed by enoyl-[acyl-carrier protein] reductase / trans-2-enoyl-CoA reductase (NAD+): CPS_0713.
21) Dodecanoyl-[acyl-carrier protein] + Malonyl-[acyl-carrier protein] => 3-Oxotetradecanoyl-[acp]. Dodecanoyl-[acyl-carrier protein] + Malonyl-[acyl-carrier protein] <=> 3-Oxotetradecanoyl-[acp] + CO2 + Acyl-carrier protein (R04726, EC 2.3.1.179, 2.3.1.41). Catalysed by 3-oxoacyl-[acyl-carrier-protein] synthase I: fabB; 3-oxoacyl-[acyl-carrier-protein] synthase II: fabF.
22) 3-Oxotetradecanoyl-[acp] <=> (3R)-3-Hydroxytetradecanoyl-[acyl-carrier protein]. (3R)-3-Hydroxytetradecanoyl-[acyl-carrier protein] + NADP+ <=> 3-Oxotetradecanoyl-[acp] + NADPH + H+ (R04566, EC 1.1.1.100). Catalysed by 3-oxoacyl-[acyl-carrier protein] reductase: CPS_0665, CPS_1608, fabG.
23) (3R)-3-Hydroxytetradecanoyl-[acyl-carrier protein] <=> trans-Tetradec-2-enoyl-[acp]. (3R)-3-Hydroxytetradecanoyl-[acyl-carrier protein] <=> trans-Tetradec-2-enoyl-[acp] + H2O (R04568, EC 4.2.1.59). Catalysed by 3-hydroxyacyl-[acyl-carrier protein] dehydratase / trans-2-decenoyl-[acyl-carrier protein] isomerase: fabA; 3-hydroxyacyl-[acyl-carrier-protein] dehydratase: fabZ.
24) trans-Tetradec-2-enoyl-[acp] <=> Tetradecanoyl-[acp]. Tetradecanoyl-[acp] + NAD+ <=> trans-Tetradec-2-enoyl-[acp] + NADH + H+ (R04966, EC 1.3.1.9). Catalysed by enoyl-[acyl-carrier protein] reductase / trans-2-enoyl-CoA reductase (NAD+): CPS_0713.
25) Tetradecanoyl-[acp] + Malonyl-[acyl-carrier protein] => 3-Oxohexadecanoyl-[acp]. Tetradecanoyl-[acp] + Malonyl-[acyl-carrier protein] <=> 3-Oxohexadecanoyl-[acp] + CO2 + Acyl-carrier protein (R04968, EC 2.3.1.179, 2.3.1.41). Catalysed by 3-oxoacyl-[acyl-carrier-protein] synthase I: fabB; 3-oxoacyl-[acyl-carrier-protein] synthase II: fabF.
26) 3-Oxohexadecanoyl-[acp] <=> (3R)-3-Hydroxypalmitoyl-[acyl-carrier protein]. (3R)-3-Hydroxypalmitoyl-[acyl-carrier protein] + NADP+ <=> 3-Oxohexadecanoyl-[acp] + NADPH + H+ (R04543, EC 1.1.1.100). Catalysed by 3-oxoacyl-[acyl-carrier protein] reductase: CPS_0665, CPS_1608, fabG.
27) (3R)-3-Hydroxypalmitoyl-[acyl-carrier protein] <=> trans-Hexadec-2-enoyl-[acp]. (3R)-3-Hydroxypalmitoyl-[acyl-carrier protein] <=> trans-Hexadec-2-enoyl-[acp] + H2O (R04544, EC 4.2.1.59). Catalysed by 3-hydroxyacyl-[acyl-carrier protein] dehydratase / trans-2-decenoyl-[acyl-carrier protein] isomerase: fabA; 3-hydroxyacyl-[acyl-carrier-protein] dehydratase: fabZ.
28) trans-Hexadec-2-enoyl-[acp] <=> Hexadecanoyl-[acp]. Hexadecanoyl-[acp] + NAD+ <=> trans-Hexadec-2-enoyl-[acp] + NADH + H+ (R04969, EC 1.3.1.9). Catalysed by enoyl-[acyl-carrier protein] reductase / trans-2-enoyl-CoA reductase (NAD+): CPS_0713.

Fatty acid biosynthesis, initiation (module M00082, complete in this genome):
1) Acetyl-CoA <=> Malonyl-CoA. ATP + Acetyl-CoA + HCO3- <=> ADP + Orthophosphate + Malonyl-CoA (R00742, EC 6.4.1.2). Catalysed by acetyl-CoA carboxylase, biotin carboxylase subunit: accC (CPS_0946); acetyl-CoA carboxylase carboxyl transferase subunit alpha: accA (CPS_1571); acetyl-CoA carboxylase carboxyl transferase subunit beta: accD (CPS_3802); acetyl-CoA carboxylase biotin carboxyl carrier protein: accB (CPS_0947).
2) Malonyl-CoA => Malonyl-[acyl-carrier protein]. Malonyl-CoA + Acyl-carrier protein <=> CoA + Malonyl-[acyl-carrier protein] (R01626, EC 2.3.1.39). Catalysed by [acyl-carrier-protein] S-malonyltransferase: fabD (CPS_2296).
3) From the substrate of step 1: Acetyl-CoA => Acetyl-[acyl-carrier protein]. Reaction R01624. No gene is listed for this step.
4) Acetyl-[acyl-carrier protein] + Malonyl-[acyl-carrier protein] => Acetoacetyl-[acp]. Reaction R04355 (fabB, fabF), as in step 1 of module M00083.
  Alternative to steps 3-4: Acetyl-CoA + Malonyl-[acyl-carrier protein] => Acetoacetyl-[acp]. Acetyl-CoA + Malonyl-[acyl-carrier protein] <=> Acetoacetyl-[acp] + CoA + CO2 (R10707, EC 2.3.1.180). Catalysed by acetoacetyl-[acyl-carrier protein] synthase: CPS_4789.

Further reactions:
  Hexadecanoic acid => Palmitoyl-CoA. ATP + Hexadecanoic acid + CoA <=> AMP + Palmitoyl-CoA + Diphosphate (R01280, EC 6.2.1.3). Catalysed by long-chain-fatty-acid---CoA ligase: CPS_0675, fadD1 (CPS_1189), CPS_3416, fadD2 (CPS_3427).
  Acyl-[acyl-carrier protein] + Malonyl-[acyl-carrier protein] => 3-Oxoacyl-[acyl-carrier protein]. Acyl-[acyl-carrier protein] + Malonyl-[acyl-carrier protein] <=> 3-Oxoacyl-[acyl-carrier protein] + CO2 + Acyl-carrier protein (R02768, EC 2.3.1.179, 2.3.1.41). Catalysed by 3-oxoacyl-[acyl-carrier-protein] synthase I: fabB; 3-oxoacyl-[acyl-carrier-protein] synthase II: fabF.
  3-Oxoacyl-[acyl-carrier protein] <=> (3R)-3-Hydroxyacyl-[acyl-carrier protein]. (3R)-3-Hydroxyacyl-[acyl-carrier protein] + NADP+ <=> 3-Oxoacyl-[acyl-carrier protein] + NADPH + H+ (R02767, EC 1.1.1.100). Catalysed by 3-oxoacyl-[acyl-carrier protein] reductase: CPS_0665, CPS_1608, fabG.
  (3R)-3-Hydroxyacyl-[acyl-carrier protein] <=> trans-2,3-Dehydroacyl-[acyl-carrier protein]. (3R)-3-Hydroxyacyl-[acyl-carrier protein] <=> trans-2,3-Dehydroacyl-[acyl-carrier protein] + H2O (R10208, EC 4.2.1.59). Catalysed by 3-hydroxyacyl-[acyl-carrier protein] dehydratase / trans-2-decenoyl-[acyl-carrier protein] isomerase: fabA; 3-hydroxyacyl-[acyl-carrier-protein] dehydratase: fabZ.
  trans-2,3-Dehydroacyl-[acyl-carrier protein] <=> Acyl-[acyl-carrier protein]. Acyl-[acyl-carrier protein] + NAD+ <=> trans-2,3-Dehydroacyl-[acyl-carrier protein] + NADH + H+ (R01403, EC 1.3.1.9). Catalysed by enoyl-[acyl-carrier protein] reductase / trans-2-enoyl-CoA reductase (NAD+): CPS_0713.
  Hexadecanoyl-[acp] + Malonyl-[acyl-carrier protein] => 3-Oxostearoyl-[acp]. Hexadecanoyl-[acp] + Malonyl-[acyl-carrier protein] <=> 3-Oxostearoyl-[acp] + Acyl-carrier protein + CO2 (R07762, EC 2.3.1.179, 2.3.1.41). Catalysed by 3-oxoacyl-[acyl-carrier-protein] synthase I: fabB; 3-oxoacyl-[acyl-carrier-protein] synthase II: fabF.
  3-Oxostearoyl-[acp] <=> (3R)-3-Hydroxyoctadecanoyl-[acyl-carrier protein]. 3-Oxostearoyl-[acp] + NADPH + H+ <=> (3R)-3-Hydroxyoctadecanoyl-[acyl-carrier protein] + NADP+ (R07763, EC 1.1.1.100). Catalysed by 3-oxoacyl-[acyl-carrier protein] reductase: CPS_0665, CPS_1608, fabG.
  (3R)-3-Hydroxyoctadecanoyl-[acyl-carrier protein] <=> (2E)-Octadecenoyl-[acp]. (3R)-3-Hydroxyoctadecanoyl-[acyl-carrier protein] <=> (2E)-Octadecenoyl-[acp] + H2O (R07764, EC 2.3.1.-, 4.2.1.-). Catalysed by 3-hydroxyacyl-[acyl-carrier-protein] dehydratase: fabZ.
  trans-Dec-2-enoyl-[acp] <=> cis-Dec-3-enoyl-[acp] (R07639, EC 5.3.3.14). Catalysed by 3-hydroxyacyl-[acyl-carrier protein] dehydratase / trans-2-decenoyl-[acyl-carrier protein] isomerase: fabA.
  Long-chain fatty acid => Long-chain acyl-CoA. ATP + Long-chain fatty acid + CoA <=> AMP + Diphosphate + Long-chain acyl-CoA (R00390, EC 6.2.1.3). Catalysed by long-chain-fatty-acid---CoA ligase: CPS_0675, fadD1, CPS_3416, fadD2.

Other genes on the map:
  acpP (CPS_2298): acyl carrier protein [K02078]

Compounds on the reference map, across all species:
Acetyl-CoA; Malonyl-CoA; Palmitoyl-CoA; Acyl-[acyl-carrier protein]; Acyl-carrier protein; Hexadecanoic acid; Malonate; Long-chain fatty acid; 3-Oxoacyl-[acyl-carrier protein]; trans-2,3-Dehydroacyl-[acyl-carrier protein]; (9Z)-Octadecenoic acid; Oleoyl-[acyl-carrier protein]; Malonyl-[acyl-carrier protein]; (3R)-3-Hydroxyacyl-[acyl-carrier protein]; Octadecanoic acid; Decanoic acid; Dodecanoic acid; Long-chain acyl-CoA; Acetyl-[acyl-carrier protein]; Octadecanoyl-[acyl-carrier protein]; cis-Dec-3-enoyl-[acp]; But-2-enoyl-[acyl-carrier protein]; (3R)-3-Hydroxybutanoyl-[acyl-carrier protein]; (3R)-3-Hydroxydecanoyl-[acyl-carrier protein]; (3R)-3-Hydroxyoctanoyl-[acyl-carrier protein]; (3R)-3-Hydroxypalmitoyl-[acyl-carrier protein]; (3R)-3-Hydroxytetradecanoyl-[acyl-carrier protein]; Dodecanoyl-[acyl-carrier protein]; Acetoacetyl-[acp]; Butyryl-[acp]; 3-Oxohexanoyl-[acp]; (3R)-3-Hydroxyhexanoyl-[acyl-carrier protein]; trans-Hex-2-enoyl-[acp]; Hexanoyl-[acp]; 3-Oxooctanoyl-[acp]; trans-Oct-2-enoyl-[acp]; Octanoyl-[acp]; 3-Oxodecanoyl-[acp]; trans-Dec-2-enoyl-[acp]; Decanoyl-[acp]; 3-Oxododecanoyl-[acp]; (3R)-3-Hydroxydodecanoyl-[acyl-carrier protein]; trans-Dodec-2-enoyl-[acp]; 3-Oxotetradecanoyl-[acp]; trans-Tetradec-2-enoyl-[acp]; Tetradecanoyl-[acp]; 3-Oxohexadecanoyl-[acp]; trans-Hexadec-2-enoyl-[acp]; Hexadecanoyl-[acp]; Octanoic acid; Tetradecanoic acid; (9Z)-Hexadecenoic acid; 3-Oxostearoyl-[acp]; (3R)-3-Hydroxyoctadecanoyl-[acyl-carrier protein]; (2E)-Octadecenoyl-[acp]; Hexadecenoyl-[acyl-carrier protein]; Long-chain acyl-[acyl-carrier protein]; n-7 Unsaturated acyl-[acyl-carrier protein]

Modules complete in this genome:
  beta-Oxidation, acyl-CoA synthesis (M00086)
  Fatty acid biosynthesis, initiation (M00082)
  Fatty acid biosynthesis, elongation (M00083)

Related pathways:
  Citrate cycle (TCA cycle); Fatty acid degradation; beta-Alanine metabolism; Glycerolipid metabolism; Glycerophospholipid metabolism; Pyruvate metabolism; Lipoic acid metabolism
